One subsystem of EMBL GEMs Clostridium saccharobutylicum DSM 13864, a genome-scale metabolic model of Clostridium saccharobutylicum DSM 13864: 4 reactions and 2 genes.
The model file names no subsystems; reactions are grouped by the subsystem or pathway that their identifiers have in BiGG, VMH, KEGG or MetaCyc, so a group may be only a fragment of its pathway.

1. Xylanase (endo-acting) (extracellular)
   H2O + Xylan (12 backbone units, 3 glcur side chain) -> Xylan (4 backbone units, 1 glcur side chain) + Xylan (8 backbone units, 2 glcur side chain)  (extracellular space)
   Genes: CLSA_RS03295 [WP_022743972_1]

2. Xylanase (endo-acting) (extracellular)
   H2O + Xylan (8 backbone units, 2 glcur side chain) -> 2 Xylan (4 backbone units, 1 glcur side chain)  (extracellular space)
   Genes: CLSA_RS03295 [WP_022743972_1]

3. Exo-xylosidase
   2 H2O + Xylotriose <-> 3 D-Xylose  (cytosol)
   Genes: CLSA_RS17640 [WP_052334815_1]

4. Exo-xylosidase
   H2O + Xylobiose <-> 2 D-Xylose  (cytosol)
   Genes: CLSA_RS17640 [WP_052334815_1]

Genes: CLSA_RS03295, CLSA_RS17640

Subsystem: Xylan Metabolism